Ubiquinone biosynthesis in Obesumbacterium proteus DSM 2777

Genome GCF_001586165.1 (Gammaproteobacteria); 6 of 9 orthologous groups present.

- UbiC, Chorismate lyase (COG3161; EC 4.1.3.40): DSM2777_RS01480 (WP_046457556.1, 171 aa)
- UbiA, 4-hydroxybenzoate polyprenyltransferase (COG0382; EC 2.5.1.39): DSM2777_RS01475 (WP_230599734.1, 273 aa)
- UbiD, 3-polyprenyl-4-hydroxybenzoate decarboxylase catalytic subunit (COG0043; EC 4.1.1.98): DSM2777_RS01885 (WP_043490327.1, 502 aa), DSM2777_RS17915 (WP_061554744.1, 499 aa)
- UbiH, 2-polyprenyl-6-methoxyphenol hydroxylase (COG0654; EC 1.14.13.240): DSM2777_RS11730 (WP_061554051.1, 391 aa), DSM2777_RS21795 (WP_061555142.1, 401 aa), DSM2777_RS21800 (WP_046459060.1, 392 aa)
- AarF, Probable protein kinase of UbiI (COG0661): DSM2777_RS01925 (WP_061553035.1, 544 aa)
- UbiG, 2-polyprenyl-6-hydroxyphenol methylase (COG2227; EC 2.1.1.222): DSM2777_RS17760 (WP_061554723.1, 236 aa)
Not found in this genome: UbiX (COG0163), COQ7 (COG2941), COQ4 (COG5031)
